phytochelatins biosynthesis

Organism: Ananas comosus
Source: PineappleCyc enzyme list, placed on PMN pathways by enzyme name (computationally predicted pathway/genome database)

Identifier: PWY-6745
Synonyms: biosynthesis of heavy metal-binding ligands
Pathway class: Detoxification
Evidence in the reference record: computational

Summary (from the reference record of this pathway):
Phytochelatins are oligomers of glutathione that function as metal chelators and are vital for heavy metal detoxification by organisms [PMID 19224399]. They are widely distributed among living organisms including fungi, algae, nematodes and higher plants. Phytochelatins are formed by the action of the enzyme phytochelatin synthase [PMID 21369921]. The enzyme mechanism has been studied in detail and it appears that the substrate is glutathione molecules with blocked thiol groups. Increase in the amount of heavy metals leads to glutathione being blocked, which in turn results in increased phytochelatin synthase activity in the cells [PMID 19067014, 19017114]. In higher plants the phytochelatins are transported to the vacuoles for the sequestering of metal ions away from proteins in the cytosol.

Reaction steps:
1. a phytochelatin + glutathione => a phytochelatin + glycine (EC 2.3.2.15; 2.3.2.15-RXN)
   enzyme: phytochelatin synthase, encoded by Aco010125, Aco017640, Aco014715

Genes (3): Aco010125, Aco017640, Aco014715
